UMP biosynthesis via de novo pathway in Saccharomonospora glauca K62

Class: Pyrimidine metabolism. Proteins placed by automatic annotation (unreviewed entries).

Sub-pathway: (S)-dihydroorotate from bicarbonate
Step 1 of 3: carbamoyl-phosphate synthase (glutamine-hydrolyzing) (EC 6.3.5.5); glutaminase (EC 3.5.1.2). Genes: carA (SacglDRAFT_01774, I1D161)
  hydrogencarbonate + L-glutamine + 2 ATP + H2O = carbamoyl phosphate + L-glutamate + 2 ADP + phosphate + 2 H(+) [RHEA:18633]
  L-glutamine + H2O = L-glutamate + NH4(+) [RHEA:15889]
Step 1 of 3: carbamoyl-phosphate synthase (glutamine-hydrolyzing) (EC 6.3.5.5); carbamoyl-phosphate synthase (ammonia) (EC 6.3.4.16). Genes: carB (SacglDRAFT_01775, I1D162)
  hydrogencarbonate + L-glutamine + 2 ATP + H2O = carbamoyl phosphate + L-glutamate + 2 ADP + phosphate + 2 H(+) [RHEA:18633]
  hydrogencarbonate + NH4(+) + 2 ATP = carbamoyl phosphate + 2 ADP + phosphate + 2 H(+) [RHEA:18029]
Step 2 of 3: aspartate carbamoyltransferase (EC 2.1.3.2). Genes: pyrB (SacglDRAFT_01771, I1D158)
  carbamoyl phosphate + L-aspartate = N-carbamoyl-L-aspartate + phosphate + H(+) [RHEA:20013]
Step 3 of 3: dihydroorotase (EC 3.5.2.3). Genes: pyrC (SacglDRAFT_01772, I1D159)
  (S)-dihydroorotate + H2O = N-carbamoyl-L-aspartate + H(+) [RHEA:24296]

Sub-pathway: orotate from (S)-dihydroorotate (quinone route)
Step 1 of 1: dihydroorotate dehydrogenase (quinone) (EC 1.3.5.2). Genes: pyrD (SacglDRAFT_02822, I1D433)
  (S)-dihydroorotate + a quinone = orotate + a quinol [RHEA:30187]

Sub-pathway: UMP from orotate
Step 1 of 2: orotate phosphoribosyltransferase (EC 2.4.2.10). Genes: pyrE (SacglDRAFT_04249, I1D805)
  orotidine 5'-phosphate + diphosphate = orotate + 5-phospho-alpha-D-ribose 1-diphosphate [RHEA:10380]
Step 2 of 2: orotidine-5'-phosphate decarboxylase (EC 4.1.1.23). Genes: pyrF (SacglDRAFT_01776, I1D163)
  orotidine 5'-phosphate + H(+) = UMP + CO2 [RHEA:11596]
